A KEGG organism pathway
Organism: Georhizobium profundi (Prokaryotes > Bacteria > Alphaproteobacteria > Georhizobium)
Genes are placed on KEGG's reference pathway by orthology. The organism may not use every step.

Reactions
- L-Aspartate => 4-Phospho-L-aspartate. ATP + L-Aspartate <=> ADP + 4-Phospho-L-aspartate (R00480, EC 2.7.2.4). Catalysed by aspartate kinase: D5400_05115, D5400_20740.
- Sulfate => Adenylyl sulfate. ATP + Sulfate <=> Diphosphate + Adenylyl sulfate (R00529, EC 2.7.7.4). Catalysed by bifunctional enzyme CysN/CysC: cysN (D5400_17160); sulfate adenylyltransferase subunit 2: cysD (D5400_17165).
- Pyruvate + L-Aspartate 4-semialdehyde => (2S,4S)-4-Hydroxy-2,3,4,5-tetrahydrodipicolinate. L-Aspartate 4-semialdehyde + Pyruvate <=> (2S,4S)-4-Hydroxy-2,3,4,5-tetrahydrodipicolinate + H2O (R10147, EC 4.3.3.7). Catalysed by 4-hydroxy-tetrahydrodipicolinate synthase: D5400_15620.
- (2S,4S)-4-Hydroxy-2,3,4,5-tetrahydrodipicolinate => 2,3,4,5-Tetrahydrodipicolinate. 2,3,4,5-Tetrahydrodipicolinate + NAD+ + H2O <=> (2S,4S)-4-Hydroxy-2,3,4,5-tetrahydrodipicolinate + NADH + H+ (R04198, EC 1.17.1.8). Catalysed by 4-hydroxy-tetrahydrodipicolinate reductase: D5400_01650.
- (2S,4S)-4-Hydroxy-2,3,4,5-tetrahydrodipicolinate => 2,3,4,5-Tetrahydrodipicolinate. 2,3,4,5-Tetrahydrodipicolinate + NADP+ + H2O <=> (2S,4S)-4-Hydroxy-2,3,4,5-tetrahydrodipicolinate + NADPH + H+ (R04199, EC 1.17.1.8). Catalysed by 4-hydroxy-tetrahydrodipicolinate reductase: D5400_01650.

Other genes on the map
- D5400_02765: aspartate-semialdehyde dehydrogenase [K00133; EC 1.2.1.11]

Name of this pathway: Monobactam biosynthesis - Georhizobium profundi
KEGG pathway abaw00261
Class: Metabolism > Biosynthesis of other secondary metabolites
